# Glycosaminoglycan biosynthesis - chondroitin sulfate / dermatan sulfate - Anopheles coustani
KEGG pathway acos00532
Organism: Anopheles coustani (Eukaryotes > Animals > Insects > Diptera)
Derived from the reference map by orthology, which does not show that the pathway is active here.
Only part of this genome's gene assignments is listed here.
Class: Metabolism > Glycan biosynthesis and metabolism

[Glycosaminoglycan biosynthesis, linkage tetrasaccharide (module M00057, complete in this genome)]
(1) [Protein]-L-serine => (Xyl)1 (Ser)1. UDP-D-xylose + [Protein]-L-serine <=> UDP + G00154 (R05925, EC 2.4.2.26). Catalysed by protein xylosyltransferase: oxt (131266471).
(2) (Xyl)1 (Ser)1 => (Gal)1 (Xyl)1 (Ser)1. UDP-D-galactose + G00154 <=> UDP + G00155 (R05926, EC 2.4.1.133). Catalysed by xylosylprotein 4-beta-galactosyltransferase: beta4GalT7 (131267049).
(3) (Gal)1 (Xyl)1 (Ser)1 => (Gal)2 (Xyl)1 (Ser)1. UDP-D-galactose + G00155 <=> UDP + G00156 (R05927, EC 2.4.1.134). Catalysed by galactosylxylosylprotein 3-beta-galactosyltransferase: beta3GalTII (131266127).
(4) (Gal)2 (Xyl)1 (Ser)1 => (Gal)2 (GlcA)1 (Xyl)1 (Ser)1. UDP-D-glucuronate + G00156 <=> UDP + G00157 (R05928, EC 2.4.1.135). Catalysed by galactosylgalactosylxylosylprotein 3-beta-glucuronosyltransferase 3: GlcAT-I (131272453).

[Glycosaminoglycan biosynthesis, chondroitin sulfate backbone (module M00058, complete in this genome)]
(1) (Gal)2 (GlcA)1 (Xyl)1 (Ser)1 => (Gal)2 (GalNAc)1 (GlcA)1 (Xyl)1 (Ser)1. UDP-N-acetyl-D-galactosamine + G00157 <=> UDP + G00158 (R05929, EC 2.4.1.174). Catalysed by chondroitin sulfate N-acetylgalactosaminyltransferase 1/2: Csgalnact (131265375).
(2) (Gal)2 (GalNAc)1 (GlcA)1 (Xyl)1 (Ser)1 => (Gal)2 (GalNAc)1 (GlcA)2 (Xyl)1 (Ser)1. UDP-D-glucuronate + G00158 <=> UDP + G00159 (R05931, EC 2.4.1.226). Catalysed by chondroitin polymerizing factor: Chpf (131268722); chondroitin sulfate synthase: Chsy (131269574).
(3) (Gal)2 (GalNAc)1 (GlcA)2 (Xyl)1 (Ser)1 => (Gal)2 (GalNAc)2 (GlcA)2 (Xyl)1 (Ser)1. UDP-N-acetyl-D-galactosamine + G00159 <=> UDP + G00160 (R05932, EC 2.4.1.175). Catalysed by chondroitin polymerizing factor: Chpf; chondroitin sulfate synthase: Chsy.

[Other genes on the map]
- 131263450: carbohydrate sulfotransferase 11 [K01017; EC 2.8.2.5]

[Modules complete in this genome]
- Glycosaminoglycan biosynthesis, linkage tetrasaccharide (M00057)
- Glycosaminoglycan biosynthesis, chondroitin sulfate backbone (M00058)
